Vitamins and Cofactor Biosynthesis in Caballeronia glathei DSM 50014
Subsystem of EMBL GEMs Caballeronia glathei DSM 50014, a genome-scale metabolic model of Caballeronia glathei DSM 50014. It holds 3 reactions and 3 genes.
The model file names no subsystems; reactions are grouped by the subsystem or pathway that their identifiers have in BiGG, VMH, KEGG or MetaCyc, so a group may be only a fragment of its pathway.

1. Acyl Carrier Protein Synthase (ACPS), EC 3.6.1.-
   Coenzyme A + H2O -> 2 H+ + Pantetheine 4'-phosphate + Adenosine 3',5'-bisphosphate  (cytosol)
   Genes: WP_081868283.1

2. 2C-methyl-D-erythritol 2,4 cyclodiphosphate dehydratase (MECDPDH4)
   2-C-methyl-D-erythritol 2,4-cyclodiphosphate + H+ + Ferredoxin (reduced form 4:2) -> 1-hydroxy-2-methyl-2-(E)-butenyl 4-diphosphate + H2O + Ferredoxin (oxidized form 4:2)  (cytosol)
   Genes: WP_035930469.1

3. Phosphopantothenate-cysteine ligase (PPNCL), EC 6.3.2.5
   D-4'-Phosphopantothenate + CTP + L-Cysteine -> N-((R)-4-Phosphopantothenoyl)-L-cysteine + CDP + H+ + Phosphate  (cytosol)
   Genes: WP_035926509.1